Pyridoxal 5'-phosphate salvage in Acinetobacter indicus CIP 110367

Class: Cofactor metabolism. Proteins placed by automatic annotation (unreviewed entries).

Sub-pathway: pyridoxal 5'-phosphate from pyridoxine 5'-phosphate
Step 1 of 1: pyridoxal 5'-phosphate synthase (EC 1.4.3.5). Genes: pdxH (P253_01828, V2UH50)
  pyridoxine 5'-phosphate + O2 = pyridoxal 5'-phosphate + H2O2 [RHEA:15149]
  pyridoxamine 5'-phosphate + O2 + H2O = pyridoxal 5'-phosphate + H2O2 + NH4(+) [RHEA:15817]
